Organism: Olea europaea
Source: MapMan bin assignment (PLAZA 5.0)

Genes assigned to this bin (1):
- Oeu037919.1

MapMan bin: RNA processing > organelle machinery > RNA modification > C-to-U RNA editing > PPR-type RNA editing factor activities > RNA editing factor (CRR4)
Identifier: 16.11.3.3.4.56
Parent bin: RNA processing > organelle machinery > RNA modification > C-to-U RNA editing > PPR-type RNA editing factor activities
